Regulon: Vradi01g02750 targets
Species: Vigna radiata
Database: PlantRegMap
Method: promoter motif matches that lie in conserved elements or pass the FunTFBS conservation filter

Targets with a functional binding site (FunTFBS) (30):
Vradi03g01010, Vradi08g16810, Vradi0179s00460, Vradi05g08540, Vradi01g06430, Vradi01g09980, Vradi02g08400, Vradi06g15410, Vradi02g05080, Vradi0421s00010, Vradi09g08440, Vradi07g07770, Vradi05g13370, Vradi0161s00550, Vradi07g29520, Vradi02g05330, Vradi07g12950, Vradi0290s00010, Vradi07g04330, Vradi03g00380, Vradi06g05320, Vradi01g08830, Vradi06g09430, Vradi11g04260, Vradi05g23040,
Vradi05g22040, Vradi06g10930, Vradi11g07430, Vradi0051s00110, Vradi0350s00040

Targets with a motif in a conserved element (58):
Vradi0048s00100, Vradi0051s00500, Vradi0095s00180, Vradi0111s00050, Vradi0111s00200, Vradi0122s00080, Vradi0146s00200, Vradi0147s00100, Vradi0161s00340, Vradi0169s00140, Vradi0174s00050, Vradi01g06060, Vradi0246s00410, Vradi0253s00110, Vradi02g01930, Vradi02g03060, Vradi02g04300, Vradi02g12130, Vradi0393s00080, Vradi03g00420, Vradi03g01450, Vradi03g01640, Vradi03g04300, Vradi03g04360, Vradi04g03030,
Vradi04g04930, Vradi04g06370, Vradi04g07100, Vradi0570s00010, Vradi05g05150, Vradi05g09670, Vradi05g12830, Vradi05g18780, Vradi05g19940, Vradi05g20350, Vradi05g20860, Vradi06g04540, Vradi06g06110, Vradi06g14500, Vradi07g02810, Vradi07g16790, Vradi07g19680, Vradi07g29490, Vradi08g08750, Vradi08g12520, Vradi08g13150, Vradi08g13210, Vradi08g16330, Vradi08g18440, Vradi09g00580,
Vradi09g04170, Vradi10g03560, Vradi10g03780, Vradi10g09160, Vradi10g11590, Vradi11g02180, Vradi11g05620, Vradi11g11910
